Fatty Acid Metabolism in Nitratireductor soli ZZ 1
Subsystem of EMBL GEMs Nitratireductor soli ZZ 1, a genome-scale metabolic model of Nitratireductor soli ZZ 1. It holds 6 reactions.
The model file names no subsystems; reactions are grouped by the subsystem or pathway that their identifiers have in BiGG, VMH, KEGG or MetaCyc, so a group may be only a fragment of its pathway.

1. Fatty acid oxidation (tetradecanoate)
   ATP + 7 CoA + 6 FAD + 6 H2O + 6 NAD+ + Tetradecanoate (n-C14:0) -> 7 Acetyl-CoA + AMP + 6 FADH2 + 6 H+ + 6 NADH + Diphosphate  (cytosol)

2. FAO10
   ATP + 9 CoA + 7 FAD + 8 H2O + 8 NAD+ + Octadecenoate (n-C18:1) -> 9 Acetyl-CoA + AMP + 7 FADH2 + 8 H+ + 8 NADH + Diphosphate  (cytosol)

3. FAO11
   ATP + 8 CoA + 6 FAD + 7 H2O + Hexadecenoate (n-C16:1) + 7 NAD+ -> 8 Acetyl-CoA + AMP + 6 FADH2 + 7 H+ + 7 NADH + Diphosphate  (cytosol)

4. Fatty acid oxidation (n-C16:0)
   ATP + 8 CoA + 7 FAD + 7 H2O + Hexadecanoate (n-C16:0) + 7 NAD+ -> 8 Acetyl-CoA + AMP + 7 FADH2 + 7 H+ + 7 NADH + Diphosphate  (cytosol)

5. FAS200
   3 H+ + Malonyl-CoA + 2 NADPH + Octadecanoate (n-C18:0) -> CO2 + CoA + H2O + 2 NADP+ + Arachidic acid  (cytosol)

6. PLCD
   H2O + Phosphatidyl 1D myo inositol -> 1,2-Diacyl-sn-glycerol (dihexadecanoyl, n-C16:0) + H+ + 1D-myo-Inositol 1-phosphate  (cytosol)